Solute transport > carrier-mediated transport > DMT superfamily > NST-TPT group > nucleotide sugar transporter (UAfT)
Arabidopsis thaliana, MapMan bin assignment (MapMan store resource 532)

Identifier: 24.2.1.1.10
Parent bin: Solute transport > carrier-mediated transport > DMT superfamily > NST-TPT group

Genes assigned to this bin (8):
- AT1G48230 (nodulin MtN21 /EamA-like transporter family protein)
- AT1G53660 (nodulin MtN21 /EamA-like transporter family protein)
- AT2G25520 (Drug/metabolite transporter superfamily protein)
- AT3G14410 (Nucleotide/sugar transporter family protein)
- AT3G17430 (Nucleotide-sugar transporter family protein)
- AT4G32390 (Nucleotide-sugar transporter family protein)
- AT5G11230 (Nucleotide-sugar transporter family protein)
- AT5G25400 (Nucleotide-sugar transporter family protein)
